Purine synthesis in Clostridium symbiosum ATCC 14940
Subsystem of AGORA2 Clostridium symbiosum ATCC 14940, a genome-scale metabolic model of Clostridium symbiosum ATCC 14940, version 2.01. It holds 11 reactions and 11 genes.

1. adenylsuccinate lyase (ADSL1r), EC 4.3.2.2
   N6-(1,2-Dicarboxyethyl)-AMP ⇌ AMP + Fumarate  (cytosol)
   Genes: g.215864.CDS.2758 or g.215864.CDS.2758
   Rhea 16856; KEGG R01083; MetaNetX MNXR95493

2. adenylosuccinate lyase (ADSL2r), EC 4.3.2.2
   (S)-2-[5-Amino-1-(5-phospho-D-ribosyl)imidazole-4-carboxamido]succinate ⇌ 5-Amino-1-(5-Phospho-D-ribosyl)imidazole-4-carboxamide + Fumarate  (cytosol)
   Genes: g.215864.CDS.2758 or g.215864.CDS.2758
   MetaNetX MNXR95494

3. Phosphoribosylaminoimidazolecarboxamide Formyltransferase (AICART), EC 2.1.2.3
   10-Formyltetrahydrofolate + 5-Amino-1-(5-Phospho-D-ribosyl)imidazole-4-carboxamide ⇌ 5-Formamido-1-(5-phospho-D-ribosyl)imidazole-4-carboxamide + 5,6,7,8-Tetrahydrofolate  (cytosol)
   Genes: g.215864.CDS.3395 and g.215864.CDS.3395
   Rhea 22195; KEGG R04560; MetaNetX MNXR95639

4. IMP Cyclohydrolase (IMPC), EC 2.1.2.3, 3.5.4.10
   H2O + IMP ⇌ 5-Formamido-1-(5-phospho-D-ribosyl)imidazole-4-carboxamide  (cytosol)
   Genes: g.215864.CDS.3395 and g.215864.CDS.3395
   Rhea 18448; KEGG R01127; MetaNetX MNXR100783

5. Glutamine Phosphoribosyldiphosphate Amidotransferase (GLUPRT), EC 2.4.2.14
   L-glutamine + H2O + 5-Phospho-alpha-D-ribose 1-diphosphate → L-glutamate + Diphosphate + 5-Phospho-beta-D-ribosylamine  (cytosol)
   Genes: (g.215864.CDS.2575 or g.215864.CDS.1162) or g.215864.CDS.2440
   Rhea 14908; KEGG R01072; MetaNetX MNXR100287

6. phosphoribosylglycinamide synthetase (PRAGS), EC 6.3.4.13
   ATP + Glycine + 5-Phospho-beta-D-ribosylamine → ADP + N1-(5-Phospho-D-ribosyl)glycinamide + H+ + phosphate  (cytosol)
   Genes: g.215864.CDS.4200
   MetaNetX MNXR69784

7. phosphoribosylglycinamide formyltransferase, irreversible (GARFTi), EC 2.1.2.2
   10-Formyltetrahydrofolate + N1-(5-Phospho-D-ribosyl)glycinamide → N2-Formyl-N1-(5-phospho-D-ribosyl)glycinamide + H+ + 5,6,7,8-Tetrahydrofolate  (cytosol)
   Genes: g.215864.CDS.4211 or g.215864.CDS.4211
   MetaNetX MNXR2551

8. Phosphoribosylformylglycinamidine Synthase (PRFGS), EC 6.3.5.3
   ATP + N2-Formyl-N1-(5-phospho-D-ribosyl)glycinamide + L-glutamine + H2O → ADP + 2-(Formamido)-N1-(5-phospho-D-ribosyl)acetamidine + L-glutamate + H+ + phosphate  (cytosol)
   Genes: g.215864.CDS.1807 and g.215864.CDS.1807 and unknown gene
   MetaNetX MNXR103165

9. phosphoribosylaminoimidazole synthase (PRAIS), EC 6.3.3.1
   ATP + 2-(Formamido)-N1-(5-phospho-D-ribosyl)acetamidine → ADP + 5-amino-1-(5-phospho-D-ribosyl)imidazole + 2 H+ + phosphate  (cytosol)
   Genes: g.215864.CDS.3989 or g.215864.CDS.3989
   MetaNetX MNXR103157

10. Phosphoribosylaminoimidazole carboxylase (AIRC4), EC 4.1.1.21
   5-amino-1-(5-phospho-D-ribosyl)imidazole + ATP + Bicarbonate → 5-amino-1-(5-phospho-D-ribosyl)imidazole-4-carboxylate + ADP + H+ + phosphate  (cytosol)
   Genes: unknown gene and g.215864.CDS.4048
   MetaNetX MNXR79878

11. phosphoribosylaminoimidazolesuccinocarboxamide synthase (PRASCSi), EC 6.3.2.6
   5-amino-1-(5-phospho-D-ribosyl)imidazole-4-carboxylate + L-aspartate + ATP → (S)-2-[5-Amino-1-(5-phospho-D-ribosyl)imidazole-4-carboxamido]succinate + ADP + H+ + phosphate  (cytosol)
   Genes: g.215864.CDS.2228 or g.215864.CDS.3989
   MetaNetX MNXR103158